Tryptophan metabolism in Yersinia kristensenii Y231
Subsystem of AGORA2 Yersinia kristensenii Y231, a genome-scale metabolic model of Yersinia kristensenii Y231, version 2.01. It holds 10 reactions and 9 genes.

1. Acetyl Coenzyme A C-Acetyltransferase, EC 2.3.1.9
   2 Acetyl-CoA <=> Acetoacetyl-CoA + Coenzyme A  (cytosol)
   Genes: (Yersinia_kristensenii_Y231__.RAST.CDS.2926 or Yersinia_kristensenii_Y231__.RAST.CDS.3963) or (Yersinia_kristensenii_Y231__.RAST.CDS.3963 or Yersinia_kristensenii_Y231__.RAST.CDS.2926)
   Rhea 21039; KEGG R00238; MetaNetX MNXR95194

2. anthranilate synthase, EC 4.1.3.27
   chorismate + L-glutamine => anthranilate + L-glutamate + proton + Pyruvate  (cytosol)
   Genes: Yersinia_kristensenii_Y231__.RAST.CDS.557 and Yersinia_kristensenii_Y231__.RAST.CDS.558
   MetaNetX MNXR32743

3. anthranilate phosphoribosyltransferase, EC 2.4.2.18
   anthranilate + 5-Phospho-alpha-D-ribose 1-diphosphate => Diphosphate + N-(5-Phospho-D-ribosyl)anthranilate  (cytosol)
   Genes: Yersinia_kristensenii_Y231__.RAST.CDS.559
   MetaNetX MNXR68365

4. phosphoribosylanthranilate isomerase, EC 5.3.1.24
   N-(5-Phospho-D-ribosyl)anthranilate <=> 1-(2-Carboxyphenylamino)-1-deoxy-D-ribulose 5-phosphate  (cytosol)
   Genes: Yersinia_kristensenii_Y231__.RAST.CDS.560
   MetaNetX MNXR4422

5. indole-3-glycerol-phosphate synthase, EC 4.1.1.48
   1-(2-Carboxyphenylamino)-1-deoxy-D-ribulose 5-phosphate + proton => C-(3-Indolyl)-glycerol 3-phosphate + Carbon dioxide + Water  (cytosol)
   Genes: Yersinia_kristensenii_Y231__.RAST.CDS.560
   MetaNetX MNXR3091

6. tryptophan synthase (indoleglycerol phosphate), EC 4.2.1.20
   C-(3-Indolyl)-glycerol 3-phosphate + L-serine => Glyceraldehyde 3-phosphate + Water + L-tryptophan  (cytosol)
   Genes: Yersinia_kristensenii_Y231__.RAST.CDS.562 and Yersinia_kristensenii_Y231__.RAST.CDS.561
   MetaNetX MNXR7565

7. (1S,2R)-1-C-(indol-3-yl)glycerol 3-phosphate, EC 4.2.1.20
   C-(3-Indolyl)-glycerol 3-phosphate <=> Glyceraldehyde 3-phosphate + Indole  (cytosol)
   Genes: Yersinia_kristensenii_Y231__.RAST.CDS.562 and Yersinia_kristensenii_Y231__.RAST.CDS.561
   MetaNetX MNXR9546

8. tryptophan synthase (indole), EC 4.2.1.122, 4.2.1.20
   Indole + L-serine => Water + L-tryptophan  (cytosol)
   Genes: Yersinia_kristensenii_Y231__.RAST.CDS.561 and Yersinia_kristensenii_Y231__.RAST.CDS.562

9. Tryptophanase (L-tryptophan) irreversible
   Water + L-tryptophan => Indole + Ammonium + Pyruvate  (cytosol)
   Genes: Yersinia_kristensenii_Y231__.RAST.CDS.1867

10. anthranilate synthase 2, EC 4.1.3.27
   chorismate + Ammonium => anthranilate + Water + proton + Pyruvate  (cytosol)
   Genes: Yersinia_kristensenii_Y231__.RAST.CDS.557 and Yersinia_kristensenii_Y231__.RAST.CDS.558
   MetaNetX MNXR81688